Pathway: Regulation of actin cytoskeleton - Heterocephalus glaber (naked mole-rat)
KEGG pathway hgl04810
Organism: Heterocephalus glaber (naked mole-rat) (Eukaryotes > Animals > Mammals > Rodents)
Projected from a reference pathway through KEGG orthologs, so not all of it need apply to this organism.
Class: Cellular Processes > Cell motility

Interactions and regulation (reference wiring, genes placed by orthology):
Key: -> activation, -| inhibition, => induced expression, =| repressed expression, --- binding, -+- dissociation, ..> indirect effect, -/- lost interaction, ... state change.
1-Acyl-sn-glycerol 3-phosphate -> Lpar1/Lpar2/Lpar5
Lpar1/Lpar2/Lpar5 -> Gna12/Gna13
Gna12/Gna13 -> Arhgef1
Arhgef1 -> Rhoa
Rhoa -> Rock1/Rock2; Diaph1/Diaph2
Rhoa -| Rac1/Rac2/Rac3
Rac1/Rac2/Rac3 -> Iqgap1/Iqgap2/Iqgap3; Baiap2; Pak1 group (Pak1, Pak2, Pak3, Pak4, Pak5, Pak6)
Rac1/Rac2/Rac3 -| the complex of Abi2 + Nckap1/Nckap1l + Cyfip2/Cyfip1
Pak1 group phosphorylates Arhgef6/Arhgef7 and Limk1/Limk2
Pak1 group -| Mylk4/Mylk/Mylk2 (phosphorylation)
Arhgef6/Arhgef7 -> Git1; Rac1/Rac2/Rac3
Arhgef6/Arhgef7 -| Arhgef1
Git1 -| Pxn
Mylk4/Mylk/Mylk2 phosphorylates Myl2 group (Myl2, Myl7, Myl9, Myl10, Myl12b, Myl11, LOC101714346)
Limk1/Limk2 -| Cfl1/Cfl2 (phosphorylation)
the complex of Abi2 + Nckap1/Nckap1l + Cyfip2/Cyfip1 -| the complex of Wasf1 + Brk1
the complex of Wasf1 + Brk1 -> Actr2 group (Actr2, Actr3b, Actr3, Arpc1a, Arpc1b, Arpc2, Arpc3, Arpc5, Arpc5l)
Baiap2 -> Wasf2
Wasf2 -> Actr2 group
Rock1/Rock2 -> Myl2 group
Rock1/Rock2 phosphorylates Slc9a1, Pip5k1c group (Pip5k1c, Pip5k1a, Pip5k1b, Pip4k2a, Pip4k2c, Pip4k2b, Pikfyve) and Limk1/Limk2
Rock1/Rock2 -| Ppp1cb group (Ppp1cb, Ppp1ca, Ppp1cc, Ppp1r12a, Ppp1r12b, Ppp1r12c) (phosphorylation)
Pip5k1c group is linked to Vcl and Actn4/Actn1 via 1-Phosphatidyl-D-myo-inositol 4,5-bisphosphate/1-Phosphatidyl-1D-myo-inositol 3,4-bisphosphate
Slc9a1 -> Ezr group (Ezr, Rdx, Msn, 101700282 [RDX])
Ppp1cb group -| Myl2 group (dephosphorylation)
Diaph1/Diaph2 -> Pfn4 group (Pfn4, Pfn1, Pfn3, Pfn2)
Cxcl12 -> Cxcr4
Cxcr4 -> Gna12/Gna13
F2 -> F2r
F2r -> Gna12/Gna13
Ins -> Insrr group (Insrr, Egfr, Fgfr1, Fgfr2, Fgfr3, Fgfr4, Pdgfra, Pdgfrb)
Insrr group -> Sos2/Sos1
Sos2/Sos1 -> Hras group (Hras, Kras, Nras, Rras, Rras2, Mras)
Hras group -> Araf group (Araf, Braf, Raf1, Mos); Pik3ca group (Pik3ca, Pik3cd, Pik3cb, Pik3r1, Pik3r3, Pik3r2); Arhgef6
Araf group phosphorylates Map2k1/Map2k2
Map2k1/Map2k2 phosphorylates Mapk3/Mapk1
Mapk3/Mapk1 -| Rock1/Rock2 (phosphorylation)
Arhgef6 -> Rac1/Rac2/Rac3
Egf group (Egf, Fgf1, Fgf2, Fgf8, Fgf5, Fgf9, Fgf20, Fgf10, Fgf17, Fgf3, Fgf4, Fgf7, Fgf16, Fgf18, Fgf22, Fgf6, Fgf19, Fgf21, Fgf23, Pdgfa, Pdgfb, Pdgfd, Pdgfc) -> Insrr group
Fn1 -> Itga1 group (Itga1, Itga2, Itga2b, Itga3, Itga4, Itga5, Itga6, Itga7, Itga8, Itga9, Itga10, Itga11, Itgav, Itgal, Itgam, Itgax, Itgad, Itgae, Itgb1, Itgb2, Itgb3, Itgb4, Itgb5, Itgb6, Itgb7, Itgb8)
Itga1 group -> Src; the complex of Crkl/Crk + Bcar1 + Ptk2
Src phosphorylates Arhgap35
Arhgap35 -| Rhoa
the complex of Crkl/Crk + Bcar1 + Ptk2 -> Dock1
Dock1 -> Rac1/Rac2/Rac3
Acetylcholine -> Bdkrb1 group (Bdkrb1, Bdkrb2, Chrm1, Chrm2, Chrm3, Chrm4, Chrm5)
Bdkrb1 group -> Gng12
Gng12 -> Fgd1/Fgd3; Pak1 group
Fgd1/Fgd3 -> Cdc42/101711269 [CDC42]
Cdc42/101711269 [CDC42] -> Pak1 group; Iqgap1/Iqgap2/Iqgap3; Diaph3; Wasl
Diaph3 -> Baiap2
Baiap2 -> Enah/101714860 [ENAH]
Wasl -> Actr2 group
Kng1 -> Bdkrb1 group
C5 group (C5, C6, C7, C8a, C8b, C8g, C9, 101710080 [C5], 101723821 [C5]) -> Akt1/Akt3/Akt2
Akt1/Akt3/Akt2 -> Rgcc (phosphorylation)
Rgcc -> Rhoa
Vav1 group (Vav1, Vav3, Vav2, Tiam1) is linked to Pik3ca group via Phosphatidylinositol-3,4,5-trisphosphate
Vav1 group -> Rac1/Rac2/Rac3
Apc2/Apc -> Smim39/Spata13
Smim39/Spata13 -> Rac1/Rac2/Rac3
Actg1/Actb --- Actr2 group
Cyrib/Cyria -| Rac1/Rac2/Rac3
Actg1/Actb --- Cfl1/Cfl2; Pfn4 group; Tmsb4x
Ssh2/Ssh3/Ssh1 dephosphorylates Cfl1/Cfl2
Myh14 group (Myh14, Myh9, Myh10, Myh11) --- Actg1/Actb; Myl2 group
Vcl is linked to Pip5k1c group via 1-Phosphatidyl-D-myo-inositol 4,5-bisphosphate/1-Phosphatidyl-1D-myo-inositol 3,4-bisphosphate
Pip5k1c group -| Gsn/Scin

Genes:
C8b (101696501): complement C8 beta chain [K03998]
Actr3b (101696570): ARP3 actin related protein 3 homolog B [K18584]
Pdgfd (101696768): platelet derived growth factor D [K05450]
C8a (101697109): complement C8 alpha chain [K03997]
Pak5 (101697197): p21 (RAC1) activated kinase 5 [K05736; EC 2.7.11.1]
Itgb4 (101697313): integrin subunit beta 4 [K06525]
Pdgfra (101697360): platelet derived growth factor receptor alpha [K04363; EC 2.7.10.1]
Gna12 (101697421): G protein subunit alpha 12 [K04346]
Baiap2 (101697688): BAI1 associated protein 2 [K05627]
Myl12b (101697884): myosin light chain 12B [K12757]
Ppp1cb (101698044): protein phosphatase 1 catalytic subunit beta [K06269; EC 3.1.3.16]
Limk2 (101698063): LIM domain kinase 2 [K05744; EC 2.7.11.1]
Myl10 (101698311): myosin light chain 10 [K12756]
Itgad (101698404): integrin alpha-D [K06594]
Limk1 (101698555): LIM domain kinase 1 [K05743; EC 2.7.11.1]
Rgcc (101698820): regulator of cell cycle [K26108]
Pdgfb (101698830): platelet derived growth factor subunit B [K17386]
Apc2 (101699189): APC2, WNT signaling pathway regulator [K02085]
Cxcr4 (101699254): C-X-C motif chemokine receptor 4 [K04189]
Itga3 (101699399): integrin subunit alpha 3 [K06482]
Fgf8 (101699438): fibroblast growth factor 8 [K04358]
Git1 (101699975): GIT ArfGAP 1 [K05737]
Ppp1r12a (101700150): protein phosphatase 1 regulatory subunit 12A [K06270]
Fgfr4 (101700214): fibroblast growth factor receptor 4 [K05095; EC 2.7.10.1]
Arhgef6 (101700245): Rac/Cdc42 guanine nucleotide exchange factor 6 [K05729]
Fgf5 (101700281): fibroblast growth factor 5 [K04358]
101700282: radixin-like [K05762]
Fgfr1 (101700324): fibroblast growth factor receptor 1 [K04362; EC 2.7.10.1]
Vav1 (101700388): vav guanine nucleotide exchange factor 1 [K05730]
Wasl (101700594): Wiskott-Aldrich syndrome like [K23612]
Pip5k1c (101700633): phosphatidylinositol-4-phosphate 5-kinase type 1 gamma [K00889; EC 2.7.1.68]
Akt1 (101700695): AKT serine/threonine kinase 1 [K04456; EC 2.7.11.1]
Cyrib (101700702): family with sequence similarity 49 member B [K27976]
Pxn (101701226): paxillin [K05760]
Akt3 (101701289): AKT serine/threonine kinase 3 [K04456; EC 2.7.11.1]
Cdc42 (101701374): cell division cycle 42 [K04393]
Fgf9 (101701530): fibroblast growth factor 9 [K04358]
Itgb6 (101701540): integrin subunit beta 6 [K06589]
Mylk4 (101701713): myosin light chain kinase family member 4 [K00907; EC 2.7.11.18]
Fgf20 (101701734): fibroblast growth factor 20 [K04358]
Sos2 (101701753): SOS Ras/Rho guanine nucleotide exchange factor 2 [K03099]
Wasf2 (101701848): WAS protein family member 2 [K05748]
Itga10 (101701994): integrin subunit alpha 10 [K06586]
Chrm1 (101702102): cholinergic receptor muscarinic 1 [K04129]
Itgb5 (101702445): integrin subunit beta 5 [K06588]
Actg1 (101702483): actin gamma 1 [K05692]
Itga2 (101702532): integrin subunit alpha 2 [K06481]
Mos (101702660): MOS proto-oncogene, serine/threonine kinase [K04367; EC 2.7.11.1]
Mapk3 (101702687): mitogen-activated protein kinase 3 [K04371; EC 2.7.11.24]
Myh14 (101702742): myosin heavy chain 14 [K10352]
Braf (101702762): B-Raf proto-oncogene, serine/threonine kinase [K04365; EC 2.7.11.1]
Itga7 (101702836): integrin subunit alpha 7 [K06583]
Myh9 (101702863): myosin heavy chain 9 [K10352]
Itga1 (101703242): integrin subunit alpha 1 [K06480]
C8g (101703244): complement C8 gamma chain [K03999]
Itgb8 (101703316): integrin subunit beta 8 [K06591]
Pip5k1a (101703623): phosphatidylinositol-4-phosphate 5-kinase type 1 alpha [K00889; EC 2.7.1.68]
Pik3r1 (101703691): phosphoinositide-3-kinase regulatory subunit 1 [K02649]
Src (101703827): SRC proto-oncogene, non-receptor tyrosine kinase [K05704; EC 2.7.10.2]
Itgb2 (101703921): integrin subunit beta 2 [K06464]
Apc (101704055): APC, WNT signaling pathway regulator [K02085]
Mylk (101704236): myosin light chain kinase [K00907; EC 2.7.11.18]
Ssh2 (101704392): slingshot protein phosphatase 2 [K05766; EC 3.1.3.16, 3.1.3.48]
Pip4k2a (101705091): phosphatidylinositol-5-phosphate 4-kinase type 2 alpha [K00920; EC 2.7.1.149]
Itga6 (101705215): integrin subunit alpha 6 [K06485]
Pikfyve (101705294): phosphoinositide kinase, FYVE-type zinc finger containing [K00921; EC 2.7.1.150]
Ppp1ca (101705408): protein phosphatase 1 catalytic subunit alpha [K06269; EC 3.1.3.16]
Wasf1 (101705685): WAS protein family member 1 [K05753]
Crkl (101705695): CRK like proto-oncogene, adaptor protein [K04438]
Mapk1 (101706099): mitogen-activated protein kinase 1 [K04371; EC 2.7.11.24]
Pak6 (101706200): p21 (RAC1) activated kinase 6 [K05735; EC 2.7.11.1]
Rac1 (101706434): ras-related C3 botulinum toxin substrate 1 (rho family, small GTP binding protein Rac1) [K04392]
Enah (101706471): enabled homolog (Drosophila) [K05746]
Brk1 (101706890): BRICK1, SCAR/WAVE actin nucleating complex subunit [K05752]
Ssh3 (101707008): slingshot protein phosphatase 3 [K05766; EC 3.1.3.16, 3.1.3.48]
Map2k2 (101707562): mitogen-activated protein kinase kinase 2 [K04369; EC 2.7.12.2]
Fgf10 (101707578): fibroblast growth factor 10 [K04358]
Fgf17 (101707706): fibroblast growth factor 17 [K04358]
Iqgap2 (101707718): IQ motif containing GTPase activating protein 2 [K05767]
Sos1 (101707893): SOS Ras/Rac guanine nucleotide exchange factor 1 [K03099]
Gsn (101708079): gelsolin [K05768]
Diaph1 (101708106): diaphanous related formin 1 [K05740]
F2r (101708544): coagulation factor II thrombin receptor [K03914]
Cyfip2 (101708581): cytoplasmic FMR1 interacting protein 2 [K05749]
Pip4k2c (101708848): phosphatidylinositol-5-phosphate 4-kinase type 2 gamma [K00920; EC 2.7.1.149]
Mras (101709042): muscle RAS oncogene homolog [K07831]
Fgfr2 (101709077): fibroblast growth factor receptor 2 [K05093; EC 2.7.10.1]
Pfn4 (101709082): profilin family member 4 [K05759]
Diaph3 (101709465): diaphanous related formin 3 [K05745]
Bcar1 (101709701): BCAR1, Cas family scaffolding protein [K05726]
Itga4 (101709723): integrin subunit alpha 4 [K06483]
101710080: complement C5-like [K03994]
Rhoa (101710109): ras homolog family member A [K04513]
Itga11 (101710116): integrin subunit alpha 11 [K06587]
Actn4 (101710271): actinin alpha 4 [K05699]
C5 (101710435): complement C5 [K03994]
Fgf3 (101710458): fibroblast growth factor 3 [K04358]
Rock1 (101710589): Rho associated coiled-coil containing protein kinase 1 [K04514; EC 2.7.11.39]
Pak2 (101710712): p21 (RAC1) activated kinase 2 [K04410; EC 2.7.11.1]
Fgf19 (101710827): fibroblast growth factor 19 [K22603]
Pdgfc (101710927): platelet derived growth factor C [K05450]
Itgb1 (101711253): integrin subunit beta 1 [K05719]
101711269: cell division control protein 42 homolog [K04393]
Actr2 (101711414): ARP2 actin related protein 2 homolog [K17260]
Ppp1r12b (101711489): protein phosphatase 1 regulatory subunit 12B [K12329]
Ptk2 (101711587): protein tyrosine kinase 2 [K05725; EC 2.7.10.2]
Fgfr3 (101711651): fibroblast growth factor receptor 3 [K05094; EC 2.7.10.1]
Actn1 (101711839): actinin alpha 1 [K05699]
Arpc2 (101711880): actin related protein 2/3 complex subunit 2 [K05758]
Fgf4 (101711919): fibroblast growth factor 4 [K04358]
Pik3ca (101711934): phosphatidylinositol-4,5-bisphosphate 3-kinase catalytic subunit alpha [K00922; EC 2.7.1.153]
Tiam1 (101711984): T-cell lymphoma invasion and metastasis 1 [K05731]
Mylk2 (101712444): myosin light chain kinase 2 [K00907; EC 2.7.11.18]
Msn (101712509): moesin [K05763]
Pak3 (101712811): p21 (RAC1) activated kinase 3 [K05733; EC 2.7.11.1]
Pik3cd (101712941): phosphatidylinositol-4,5-bisphosphate 3-kinase catalytic subunit delta [K00922; EC 2.7.1.153]
Lpar1 (101713333): lysophosphatidic acid receptor 1 [K04289]
Pak1 (101713465): p21 (RAC1) activated kinase 1 [K04409; EC 2.7.11.1]
Smim39 (101713627): Rho guanine nucleotide exchange factor 4 [K05769]
Fgf23 (101713698): fibroblast growth factor 23 [K22428]
Diaph2 (101713815): diaphanous related formin 2 [K05741]
Cfl1 (101713836): cofilin 1 [K05765]
Myl2 (101713909): myosin light chain 2 [K10351]
Rdx (101713980): radixin [K05762]
Arhgef7 (101713994): Rho guanine nucleotide exchange factor 7 [K13710]
Fgf7 (101714076): fibroblast growth factor 7 [K04358]
Chrm2 (101714286): cholinergic receptor muscarinic 2 [K04130]
Itga2b (101714332): integrin subunit alpha 2b [K06476]
LOC101714346 (101714346): myosin regulatory light chain 2, ventricular/cardiac muscle isoform-like [K10351]
Ppp1r12c (101714373): protein phosphatase 1 regulatory subunit 12C [K17457]
Ppp1cc (101714468): protein phosphatase 1 catalytic subunit gamma [K06269; EC 3.1.3.16]
Nckap1 (101714623): NCK associated protein 1 [K05750]
Ssh1 (101714823): slingshot protein phosphatase 1 [K05766; EC 3.1.3.16, 3.1.3.48]
101714860: enabled [K05746]
Itga5 (101714885): integrin subunit alpha 5 [K06484]
Pik3cb (101715249): phosphatidylinositol-4,5-bisphosphate 3-kinase catalytic subunit beta [K00922; EC 2.7.1.153]
Arpc5 (101715533): actin related protein 2/3 complex subunit 5 [K05754]
Map2k1 (101715628): mitogen-activated protein kinase kinase 1 [K04368; EC 2.7.12.2]
Cfl2 (101715697): cofilin 2 [K05765]
Cyfip1 (101715820): cytoplasmic FMR1 interacting protein 1 [K05749]
Itgb3 (101715910): integrin subunit beta 3 [K06493]
Fgf16 (101716030): fibroblast growth factor 16 [K04358]
Iqgap3 (101716052): IQ motif containing GTPase activating protein 3 [K05767]
Hras (101716053): HRas proto-oncogene, GTPase [K02833]
Lpar5 (101716148): lysophosphatidic acid receptor 5 [K08390]
Myl9 (101716487): myosin light chain 9 [K12755]
Nckap1l (101716508): NCK associated protein 1 like [K05750]
Arpc5l (101716608): actin related protein 2/3 complex subunit 5 like [K05754]
Cyria (101716730): family with sequence similarity 49 member A [K27976]
Vav3 (101716743): vav guanine nucleotide exchange factor 3 [K05730]
Pik3r3 (101717096): phosphatidylinositol 3-kinase regulatory subunit gamma [K02649]
Itga9 (101717104): integrin subunit alpha 9 [K06585]
Actb (101717255): actin beta [K05692]
Crk (101717585): CRK proto-oncogene, adaptor protein [K04438]
Itgav (101717672): integrin subunit alpha V [K06487]
Fgf1 (101717777): fibroblast growth factor 1 [K18496]
Fgf21 (101717974): fibroblast growth factor 21 [K22429]
Vcl (101718198): vinculin [K05700]
Chrm3 (101718361): cholinergic receptor muscarinic 3 [K04131]
Fn1 (101718570): fibronectin 1 [K05717]
Dock1 (101718612): dedicator of cytokinesis 1 [K13708]
Itgax (101718732): integrin alpha-X [K06462]
Pik3r2 (101718815): phosphoinositide-3-kinase regulatory subunit 2 [K02649]
Scin (101718855): scinderin [K05768]
Actr3 (101718942): ARP3 actin related protein 3 homolog [K18584]
Fgf18 (101718946): fibroblast growth factor 18 [K04358]
Kras (101718997): KRAS proto-oncogene, GTPase [K07827]
Akt2 (101719164): AKT serine/threonine kinase 2 [K04456; EC 2.7.11.1]
Chrm5 (101719201): cholinergic receptor muscarinic 5 [K04133]
Nras (101719269): neuroblastoma RAS viral oncogene homolog [K07828]
Itgam (101719288): integrin subunit alpha M [K06461]
Arhgap35 (101719355): Rho GTPase activating protein 35 [K05732]
Gna13 (101719378): G protein subunit alpha 13 [K04639]
Myh10 (101719424): myosin heavy chain 10 [K10352]
Pfn1 (101719532): profilin 1 [K05759]
Itgb7 (101719620): integrin subunit beta 7 [K06590]
Pip4k2b (101719792): phosphatidylinositol-5-phosphate 4-kinase type 2 beta [K00920; EC 2.7.1.149]
Arpc3 (101719916): actin related protein 2/3 complex subunit 3 [K05756]
C6 (101719948): complement C6 [K03995]
Ins (101719971): insulin [K04526]
Fgd1 (101720101): FYVE, RhoGEF and PH domain containing 1 [K05720]
Iqgap1 (101720196): IQ motif containing GTPase activating protein 1 [K16848]
Pak4 (101720492): p21 (RAC1) activated kinase 4 [K05734; EC 2.7.11.1]
Fgf22 (101720536): fibroblast growth factor 22 [K04358]
F2 (101720561): coagulation factor II, thrombin [K01313; EC 3.4.21.5]
Fgf2 (101720583): fibroblast growth factor 2 [K18497]
Kng1 (101721023): kininogen 1 [K03898]
Pdgfrb (101721151): platelet derived growth factor receptor beta [K05089; EC 2.7.10.1]
Myl7 (101721307): myosin light chain 7 [K12754]
Myh11 (101721526): myosin heavy chain 11 [K10352]
C7 (101721601): complement C7 [K03996]
Ezr (101721633): ezrin [K08007]
Myl11 (101721643): myosin light chain, phosphorylatable, fast skeletal muscle [K12758]
Vav2 (101721831): vav guanine nucleotide exchange factor 2 [K05730]
Raf1 (101721841): Raf-1 proto-oncogene, serine/threonine kinase [K04366; EC 2.7.11.1]
Arhgef1 (101721865): Rho guanine nucleotide exchange factor 1 [K12330]
Lpar2 (101721970): lysophosphatidic acid receptor 2 [K04291]
Pfn3 (101722241): profilin 3 [K05759]
Rras2 (101722671): related RAS viral (r-ras) oncogene homolog 2 [K07830]
Fgf6 (101722884): fibroblast growth factor 6 [K04358]
Cxcl12 (101722912): C-X-C motif chemokine ligand 12 [K10031]
Araf (101723157): A-Raf proto-oncogene, serine/threonine kinase [K08845; EC 2.7.11.1]
Rras (101723449): related RAS viral (r-ras) oncogene homolog [K07829]
Abi2 (101723603): abl interactor 2 [K05751]
Itgal (101723643): integrin subunit alpha L [K05718]
Bdkrb2 (101723648): bradykinin receptor B2 [K03916]
Egfr (101723771): epidermal growth factor receptor [K04361; EC 2.7.10.1]
Rac3 (101723777): ras-related C3 botulinum toxin substrate 3 (rho family, small GTP binding protein Rac3) [K07861]
101723821: complement C5-like [K03994]
Bdkrb1 (101724010): bradykinin receptor B1 [K03915]
Rock2 (101724195): Rho associated coiled-coil containing protein kinase 2 [K17388; EC 2.7.11.39]
Itga8 (101724376): integrin subunit alpha 8 [K06584]
Arpc1a (101724607): actin related protein 2/3 complex subunit 1A [K05757]
Slc9a1 (101724784): solute carrier family 9 member A1 [K05742]
Spata13 (101724927): spermatogenesis associated 13 [K05769]
Rac2 (101725000): ras-related C3 botulinum toxin substrate 2 (rho family, small GTP binding protein Rac2) [K07860]
Insrr (101725049): insulin receptor related receptor [K05086; EC 2.7.10.1]
Gng12 (101725110): G protein subunit gamma 12 [K04347]
Itgae (101725202): integrin subunit alpha E [K06524]
Arpc1b (101725609): actin related protein 2/3 complex subunit 1B [K05757]
Fgd3 (101725668): FYVE, RhoGEF and PH domain containing 3 [K05722]
Pdgfa (101725739): platelet derived growth factor subunit A [K04359]
Pfn2 (101725935): profilin 2 [K05759]
Tmsb4x (101726037): thymosin beta 4, X-linked [K05764]
Pip5k1b (101726083): phosphatidylinositol-4-phosphate 5-kinase type 1 beta [K00889; EC 2.7.1.68]
Chrm4 (101726411): cholinergic receptor muscarinic 4 [K04132]
C9 (101726632): complement C9 [K04000]
Itgad (106007518): integrin alpha-D-like [K06594]
Egf (106007527): epidermal growth factor [K04357]

Compounds on the reference map, across all species:
1-Acyl-sn-glycerol 3-phosphate; Acetylcholine; 1-Phosphatidyl-D-myo-inositol 4,5-bisphosphate; Phosphatidylinositol-3,4,5-trisphosphate; 1-Phosphatidyl-1D-myo-inositol 3,4-bisphosphate

Related pathways:
MAPK signaling pathway; Focal adhesion; Adherens junction
